Organism: Helianthus annuus
Source: MapMan bin assignment (PLAZA 5.0)

E1 2-oxoisovalerate subcomplex (6):
HanXRQChr01g0018981, HanXRQChr01g0019001, HanXRQChr05g0160481, HanXRQChr05g0160501, HanXRQChr08g0232391, HanXRQChr14g0437161

Lipoamide acyltransferase component E2 (1):
HanXRQChr17g0536081

Dihydrolipoamide component E3 (3):
HanXRQChr09g0251531, HanXRQChr11g0353961, HanXRQChr13g0389921

MapMan bin: Amino acid metabolism > degradation > branched-chain amino acid > branched-chain alpha-keto acid dehydrogenase complex
Identifier: 4.2.7.2
Parent bin: Amino acid metabolism > degradation > branched-chain amino acid
Child terms with annotated genes: Amino acid metabolism > degradation > branched-chain amino acid > branched-chain alpha-keto acid dehydrogenase complex > E1 2-oxoisovalerate dehydrogenase subcomplex (6); Amino acid metabolism > degradation > branched-chain amino acid > branched-chain alpha-keto acid dehydrogenase complex > lipoamide acyltransferase component E2 (1); Amino acid metabolism > degradation > branched-chain amino acid > branched-chain alpha-keto acid dehydrogenase complex > dihydrolipoamide dehydrogenase component E3 (3)
